One subsystem of Aeromonadaceae.ensembl (danielriosgarza/NutritionOrNature), a genome-scale metabolic model of Aeromonas cavernicola: 7 reactions and 11 genes.
The model file names no subsystems; reactions are grouped by the subsystem or pathway that their identifiers have in BiGG, VMH, KEGG or MetaCyc, so a group may be only a fragment of its pathway.

- (S)-3-Hydroxybutyryl-CoA + NAD ⇌ H+ + Acetoacetyl-CoA + NADH in the cytosol. (S)-3-Hydroxybutanoyl-CoA:NAD+ oxidoreductase (EC 1.1.1.211, 1.1.1.35), encoded by 1006623.3.peg.1565 or 1006623.3.peg.2749 or 1006623.3.peg.1801 or 1006623.3.peg.1801 or 1006623.3.peg.2749 or 1006623.3.peg.1565.
- 2 Acetyl-CoA ⇌ CoA + Acetoacetyl-CoA in the cytosol. Acetyl-CoA:acetyl-CoA C-acetyltransferase (EC 2.3.1.9), encoded by 1006623.3.peg.2750 or 1006623.3.peg.1566 or 1006623.3.peg.1285 or 1006623.3.peg.1285.
- NAD + 1-Alcohol ⇌ RCHO + NADH + H+ in the cytosol. primary_alcohol:NAD+ oxidoreductase (EC 1.1.1.1, 1.1.1.71), encoded by 1006623.3.peg.3602.
- (S)-3-Hydroxybutyryl-CoA ⇌ (R)-3-Hydroxybutanoyl-CoA in the cytosol. (S)-3-Hydroxybutanoyl-CoA 3-epimerase (EC 5.1.2.3), encoded by 1006623.3.peg.1565 or 1006623.3.peg.1801 or 1006623.3.peg.2749 or 1006623.3.peg.2749 or 1006623.3.peg.1801 or 1006623.3.peg.1565.
- (S)-3-Hydroxybutyryl-CoA ⇌ H2O + Crotonyl-CoA in the cytosol. (S)-3-Hydroxybutanoyl-CoA hydro-lyase (EC 4.2.1.-, 4.2.1.17, 4.2.1.55), encoded by 1006623.3.peg.1565 or 1006623.3.peg.1006 or 1006623.3.peg.2749 or 1006623.3.peg.1801.
- Crotonyl-CoA + FADH2 → H+ + Butyryl-CoA + FAD in the cytosol. Butanoyl-CoA:oxygen 2-oxidoreductase (EC 1.3.3.6, 1.3.8.1, 1.3.99.-), encoded by 1006623.3.peg.1847.
- Glutaryl-CoA + H+ + FAD ⇌ Crotonyl-CoA + CO2 + FADH2 in the cytosol. Glutaryl-CoA:(acceptor) 2,3-oxidoreductase (decarboxylating) (EC 1.3.99.7), encoded by 1282886.3.peg.1024 or 1282886.3.peg.1025.

Genes: 1006623.3.peg.1565, 1006623.3.peg.2749, 1006623.3.peg.1801, 1006623.3.peg.2750, 1006623.3.peg.1566, 1006623.3.peg.1285, 1006623.3.peg.1847, 1006623.3.peg.3602, 1006623.3.peg.1006, 1282886.3.peg.1024, 1282886.3.peg.1025

Subsystem: Fatty Acid Degradation